Organism: Segniliparus rotundus DSM 44985, genome GCF_000092825.1 (Actinomycetota); 6 of 9 orthologous groups of one pathway present.

- SecA, Preprotein translocase subunit SecA (COG0653): SROT_RS11050 (WP_041407949.1, 915 aa), SROT_RS11385 (WP_013139175.1, 762 aa)
- SecE, Preprotein translocase subunit SecE (COG0690): SROT_RS13650 (WP_013139610.1, 163 aa)
- SecY, Preprotein translocase subunit SecY (COG0201): SROT_RS14490 (WP_013139770.1, 437 aa)
- Srp, Signal recognition particle GTPase Srp/Ffh (COG0541): SROT_RS09855 (WP_013138881.1, 516 aa)
- FtsY, Signal recognition particle GTPase FtsY (COG0552): SROT_RS11290 (WP_187288030.1, 429 aa)
- YidC, Membrane protein insertase Oxa1/YidC/SpoIIIJ (COG0706): SROT_RS15370 (WP_013139943.1, 320 aa)
Not found in this genome: SecB (COG1952), SecG (COG1314), Oxa1 (COG1422)

Pathway or system: Sec pathway.
